Organism: Marinobacter nauticus VT8. Proteins placed by automatic annotation (unreviewed entries).

Sub-pathway: IMP from 5-formamido-1-(5-phospho-D-ribosyl)imidazole-4-carboxamide
Step 1 of 1: IMP cyclohydrolase (EC 3.5.4.10); phosphoribosylaminoimidazolecarboxamide formyltransferase (EC 2.1.2.3). Genes: purH (Maqu_3450, A1U6A2)
  IMP + H2O = 5-formamido-1-(5-phospho-D-ribosyl)imidazole-4-carboxamide [RHEA:18445]
  (6R)-10-formyltetrahydrofolate + 5-amino-1-(5-phospho-beta-D-ribosyl)imidazole-4-carboxamide = 5-formamido-1-(5-phospho-D-ribosyl)imidazole-4-carboxamide + (6S)-5,6,7,8-tetrahydrofolate [RHEA:22192]

Sub-pathway: N(1)-(5-phospho-D-ribosyl)glycinamide from 5-phospho-alpha-D-ribose 1-diphosphate
Step 1 of 2: amidophosphoribosyltransferase (EC 2.4.2.14). Genes: purF (Maqu_1552, A1U0W7)
  5-phospho-beta-D-ribosylamine + L-glutamate + diphosphate = 5-phospho-alpha-D-ribose 1-diphosphate + L-glutamine + H2O [RHEA:14905]
Step 2 of 2: phosphoribosylamine--glycine ligase (EC 6.3.4.13). Genes: purD (Maqu_3451, A1U6A3)
  5-phospho-beta-D-ribosylamine + glycine + ATP = N(1)-(5-phospho-beta-D-ribosyl)glycinamide + ADP + phosphate + H(+) [RHEA:17453]

Sub-pathway: N(2)-formyl-N(1)-(5-phospho-D-ribosyl)glycinamide from N(1)-(5-phospho-D-ribosyl)glycinamide (10-formyl THF route)
Step 1 of 1: phosphoribosylglycinamide formyltransferase 1 (EC 2.1.2.2). Genes: purN (Maqu_0945, A1TZ72)
  N(1)-(5-phospho-beta-D-ribosyl)glycinamide + (6R)-10-formyltetrahydrofolate = N(2)-formyl-N(1)-(5-phospho-beta-D-ribosyl)glycinamide + (6S)-5,6,7,8-tetrahydrofolate + H(+) [RHEA:15053]

Sub-pathway: 5-amino-1-(5-phospho-D-ribosyl)imidazole from N(2)-formyl-N(1)-(5-phospho-D-ribosyl)glycinamide
Step 1 of 2: phosphoribosylformylglycinamidine synthase (EC 6.3.5.3). Genes: purL (Maqu_2484, A1U3J0)
  N(2)-formyl-N(1)-(5-phospho-beta-D-ribosyl)glycinamide + L-glutamine + ATP + H2O = 2-formamido-N(1)-(5-O-phospho-beta-D-ribosyl)acetamidine + L-glutamate + ADP + phosphate + H(+) [RHEA:17129]

Sub-pathway: 5-amino-1-(5-phospho-D-ribosyl)imidazole-4-carboxylate from 5-amino-1-(5-phospho-D-ribosyl)imidazole (N5-CAIR route)
Step 1 of 2: 5-(carboxyamino)imidazole ribonucleotide synthase (EC 6.3.4.18). Genes: purK (Maqu_2022, A1U284)
  5-amino-1-(5-phospho-beta-D-ribosyl)imidazole + hydrogencarbonate + ATP = 5-carboxyamino-1-(5-phospho-D-ribosyl)imidazole + ADP + phosphate + 2 H(+) [RHEA:19317]
Step 2 of 2: 5-(carboxyamino)imidazole ribonucleotide mutase (EC 5.4.99.18). Genes: purE (Maqu_2021, A1U283)
  5-carboxyamino-1-(5-phospho-D-ribosyl)imidazole + H(+) = 5-amino-1-(5-phospho-D-ribosyl)imidazole-4-carboxylate [RHEA:13193]

Sub-pathway: 5-amino-1-(5-phospho-D-ribosyl)imidazole-4-carboxamide from 5-amino-1-(5-phospho-D-ribosyl)imidazole-4-carboxylate
Step 2 of 2: adenylosuccinate lyase (EC 4.3.2.2). Genes: Maqu_1764 (A1U1H7)
  N(6)-(1,2-dicarboxyethyl)-AMP = fumarate + AMP [RHEA:16853]
  (2S)-2-[5-amino-1-(5-phospho-beta-D-ribosyl)imidazole-4-carboxamido]succinate = 5-amino-1-(5-phospho-beta-D-ribosyl)imidazole-4-carboxamide + fumarate [RHEA:23920]

Sub-pathway: formate from 10-formyl-5,6,7,8-tetrahydrofolate
Step 1 of 1: formyltetrahydrofolate deformylase (EC 3.5.1.10). Genes: purU (Maqu_1020, A1TZE3)
  (6R)-10-formyltetrahydrofolate + H2O = (6S)-5,6,7,8-tetrahydrofolate + formate + H(+) [RHEA:19833]

Pathway: IMP biosynthesis via de novo pathway (purine metabolism) in Marinobacter nauticus VT8.
